# Aqcoe5G381600 targets

Organism: Aquilegia coerulea
Source: PlantRegMap
Method: promoter scan with the factor's binding motif, no further support

Genes with the motif in their promoter (1389):
Aqcoe0009s0015, Aqcoe0014s0001, Aqcoe0015s0008, Aqcoe0015s0011, Aqcoe0023s0002, Aqcoe0167s0001, Aqcoe0204s0002, Aqcoe0331s0001, Aqcoe0575s0001, Aqcoe0610s0001, Aqcoe0637s0002, Aqcoe0757s0002, Aqcoe0757s0003, Aqcoe0872s0002, Aqcoe0919s0001, Aqcoe1270s0001, Aqcoe1943s0001, Aqcoe1G001600, Aqcoe1G002500, Aqcoe1G004800, Aqcoe1G006300, Aqcoe1G007000, Aqcoe1G011400, Aqcoe1G014200, Aqcoe1G015800,
Aqcoe1G023500, Aqcoe1G023700, Aqcoe1G025900, Aqcoe1G030700, Aqcoe1G032400, Aqcoe1G035600, Aqcoe1G035700, Aqcoe1G037900, Aqcoe1G038500, Aqcoe1G038600, Aqcoe1G040100, Aqcoe1G040200, Aqcoe1G046800, Aqcoe1G054700, Aqcoe1G056000, Aqcoe1G062200, Aqcoe1G064200, Aqcoe1G064800, Aqcoe1G065100, Aqcoe1G069700, Aqcoe1G070800, Aqcoe1G071300, Aqcoe1G071500, Aqcoe1G072100, Aqcoe1G072400,
Aqcoe1G073700, Aqcoe1G077400, Aqcoe1G080900, Aqcoe1G081200, Aqcoe1G082700, Aqcoe1G084300, Aqcoe1G086500, Aqcoe1G086600, Aqcoe1G088300, Aqcoe1G089800, Aqcoe1G095000, Aqcoe1G096200, Aqcoe1G102100, Aqcoe1G102600, Aqcoe1G104700, Aqcoe1G104800, Aqcoe1G104900, Aqcoe1G106500, Aqcoe1G109800, Aqcoe1G110000, Aqcoe1G111000, Aqcoe1G112200, Aqcoe1G112900, Aqcoe1G116800, Aqcoe1G118200,
Aqcoe1G118600, Aqcoe1G120500, Aqcoe1G122100, Aqcoe1G124300, Aqcoe1G125700, Aqcoe1G125900, Aqcoe1G126900, Aqcoe1G127400, Aqcoe1G128100, Aqcoe1G129800, Aqcoe1G132500, Aqcoe1G133400, Aqcoe1G140100, Aqcoe1G142800, Aqcoe1G142900, Aqcoe1G143700, Aqcoe1G150800, Aqcoe1G152500, Aqcoe1G153400, Aqcoe1G153600, Aqcoe1G154300, Aqcoe1G154400, Aqcoe1G160800, Aqcoe1G162900, Aqcoe1G163100,
Aqcoe1G163200, Aqcoe1G163900, Aqcoe1G166000, Aqcoe1G166100, Aqcoe1G166400, Aqcoe1G166700, Aqcoe1G167000, Aqcoe1G167600, Aqcoe1G168500, Aqcoe1G169000, Aqcoe1G170400, Aqcoe1G171200, Aqcoe1G172700, Aqcoe1G173300, Aqcoe1G179800, Aqcoe1G181600, Aqcoe1G187300, Aqcoe1G194100, Aqcoe1G194200, Aqcoe1G195100, Aqcoe1G195200, Aqcoe1G197400, Aqcoe1G197500, Aqcoe1G197700, Aqcoe1G197900,
Aqcoe1G199400, Aqcoe1G201500, Aqcoe1G201600, Aqcoe1G204700, Aqcoe1G205600, Aqcoe1G207800, Aqcoe1G207900, Aqcoe1G213200, Aqcoe1G214600, Aqcoe1G214700, Aqcoe1G216700, Aqcoe1G217400, Aqcoe1G221000, Aqcoe1G226800, Aqcoe1G228400, Aqcoe1G230400, Aqcoe1G230700, Aqcoe1G230800, Aqcoe1G232300, Aqcoe1G232400, Aqcoe1G237500, Aqcoe1G241000, Aqcoe1G243300, Aqcoe1G244300, Aqcoe1G244900,
Aqcoe1G247900, Aqcoe1G248600, Aqcoe1G249500, Aqcoe1G251200, Aqcoe1G266900, Aqcoe1G267000, Aqcoe1G268600, Aqcoe1G271800, Aqcoe1G273400, Aqcoe1G277600, Aqcoe1G279200, Aqcoe1G281400, Aqcoe1G282700, Aqcoe1G285700, Aqcoe1G288600, Aqcoe1G289100, Aqcoe1G290500, Aqcoe1G302300, Aqcoe1G302600, Aqcoe1G303500, Aqcoe1G303700, Aqcoe1G308900, Aqcoe1G309000, Aqcoe1G309300, Aqcoe1G310100,
Aqcoe1G311400, Aqcoe1G316000, Aqcoe1G316800, Aqcoe1G319800, Aqcoe1G320700, Aqcoe1G321800, Aqcoe1G329700, Aqcoe1G332100, Aqcoe1G332600, Aqcoe1G333000, Aqcoe1G334700, Aqcoe1G340400, Aqcoe1G343200, Aqcoe1G343300, Aqcoe1G344800, Aqcoe1G345200, Aqcoe1G345700, Aqcoe1G345800, Aqcoe1G348600, Aqcoe1G351100, Aqcoe1G351400, Aqcoe1G353700, Aqcoe1G357800, Aqcoe1G358200, Aqcoe1G359500,
Aqcoe1G361200, Aqcoe1G363000, Aqcoe1G370700, Aqcoe1G372100, Aqcoe1G373200, Aqcoe1G373600, Aqcoe1G374100, Aqcoe1G376600, Aqcoe1G380900, Aqcoe1G384800, Aqcoe1G387400, Aqcoe1G391700, Aqcoe1G392300, Aqcoe1G394100, Aqcoe1G395300, Aqcoe1G396600, Aqcoe1G398800, Aqcoe1G402600, Aqcoe1G408800, Aqcoe1G411600, Aqcoe1G412400, Aqcoe1G414800, Aqcoe1G415000, Aqcoe1G415600, Aqcoe1G417600,
Aqcoe1G422600, Aqcoe1G431200, Aqcoe1G432100, Aqcoe1G433500, Aqcoe1G436200, Aqcoe1G437400, Aqcoe1G439600, Aqcoe1G439700, Aqcoe1G443700, Aqcoe1G443800, Aqcoe1G448200, Aqcoe1G448300, Aqcoe1G453500, Aqcoe1G454500, Aqcoe1G455000, Aqcoe1G461500, Aqcoe1G469000, Aqcoe1G470700, Aqcoe1G477300, Aqcoe1G477800, Aqcoe1G487000, Aqcoe1G492000, Aqcoe1G492100, Aqcoe1G493200, Aqcoe1G494200,
Aqcoe1G494900, Aqcoe1G495500, Aqcoe1G496100, Aqcoe1G496500, Aqcoe1G500900, Aqcoe1G502900, Aqcoe2G000500, Aqcoe2G000700, Aqcoe2G001000, Aqcoe2G001600, Aqcoe2G002100, Aqcoe2G008300, Aqcoe2G008600, Aqcoe2G009500, Aqcoe2G016000, Aqcoe2G017000, Aqcoe2G021000, Aqcoe2G024700, Aqcoe2G025000, Aqcoe2G025100, Aqcoe2G027100, Aqcoe2G027700, Aqcoe2G027800, Aqcoe2G030000, Aqcoe2G031700,
Aqcoe2G033200, Aqcoe2G038100, Aqcoe2G042200, Aqcoe2G043400, Aqcoe2G044300, Aqcoe2G045200, Aqcoe2G047500, Aqcoe2G048100, Aqcoe2G050400, Aqcoe2G051200, Aqcoe2G056900, Aqcoe2G057400, Aqcoe2G061800, Aqcoe2G062100, Aqcoe2G064300, Aqcoe2G064400, Aqcoe2G065800, Aqcoe2G065900, Aqcoe2G067600, Aqcoe2G068000, Aqcoe2G068800, Aqcoe2G074500, Aqcoe2G075500, Aqcoe2G076300, Aqcoe2G078800,
Aqcoe2G079600, Aqcoe2G081000, Aqcoe2G081900, Aqcoe2G086600, Aqcoe2G090100, Aqcoe2G090600, Aqcoe2G094500, Aqcoe2G096500, Aqcoe2G100800, Aqcoe2G101000, Aqcoe2G101600, Aqcoe2G101900, Aqcoe2G103600, Aqcoe2G107800, Aqcoe2G109300, Aqcoe2G117700, Aqcoe2G117800, Aqcoe2G119200, Aqcoe2G122400, Aqcoe2G126100, Aqcoe2G129500, Aqcoe2G132300, Aqcoe2G135400, Aqcoe2G141700, Aqcoe2G146600,
Aqcoe2G147300, Aqcoe2G149800, Aqcoe2G153500, Aqcoe2G155400, Aqcoe2G156400, Aqcoe2G161200, Aqcoe2G165000, Aqcoe2G176300, Aqcoe2G178200, Aqcoe2G179200, Aqcoe2G182200, Aqcoe2G182600, Aqcoe2G185700, Aqcoe2G185900, Aqcoe2G186500, Aqcoe2G189800, Aqcoe2G193000, Aqcoe2G196200, Aqcoe2G197400, Aqcoe2G197500, Aqcoe2G200200, Aqcoe2G206400, Aqcoe2G207900, Aqcoe2G209800, Aqcoe2G210100,
Aqcoe2G210400, Aqcoe2G213600, Aqcoe2G213700, Aqcoe2G219900, Aqcoe2G220500, Aqcoe2G220700, Aqcoe2G222400, Aqcoe2G231000, Aqcoe2G231100, Aqcoe2G231600, Aqcoe2G247200, Aqcoe2G249500, Aqcoe2G250500, Aqcoe2G251500, Aqcoe2G259600, Aqcoe2G262000, Aqcoe2G263100, Aqcoe2G267900, Aqcoe2G272300, Aqcoe2G272400, Aqcoe2G277600, Aqcoe2G278100, Aqcoe2G279000, Aqcoe2G280000, Aqcoe2G282600,
Aqcoe2G285300, Aqcoe2G292500, Aqcoe2G296000, Aqcoe2G296900, Aqcoe2G298900, Aqcoe2G300700, Aqcoe2G302000, Aqcoe2G302100, Aqcoe2G305300, Aqcoe2G306100, Aqcoe2G306200, Aqcoe2G307600, Aqcoe2G309700, Aqcoe2G321300, Aqcoe2G324000, Aqcoe2G324100, Aqcoe2G324400, Aqcoe2G324900, Aqcoe2G332800, Aqcoe2G338400, Aqcoe2G338500, Aqcoe2G338600, Aqcoe2G343300, Aqcoe2G343600, Aqcoe2G344400,
Aqcoe2G350200, Aqcoe2G354100, Aqcoe2G355700, Aqcoe2G362200, Aqcoe2G362400, Aqcoe2G363500, Aqcoe2G363600, Aqcoe2G363800, Aqcoe2G364500, Aqcoe2G366600, Aqcoe2G368500, Aqcoe2G368600, Aqcoe2G375400, Aqcoe2G377200, Aqcoe2G377600, Aqcoe2G380200, Aqcoe2G380300, Aqcoe2G381600, Aqcoe2G384000, Aqcoe2G390800, Aqcoe2G391200, Aqcoe2G391400, Aqcoe2G395600, Aqcoe2G397200, Aqcoe2G400400,
Aqcoe2G400500, Aqcoe2G401800, Aqcoe2G402400, Aqcoe2G403400, Aqcoe2G406300, Aqcoe2G407100, Aqcoe2G413900, Aqcoe2G414900, Aqcoe2G415100, Aqcoe2G416400, Aqcoe2G418200, Aqcoe2G418900, Aqcoe2G422200, Aqcoe2G426800, Aqcoe2G427400, Aqcoe2G428100, Aqcoe2G429000, Aqcoe2G431500, Aqcoe2G432600, Aqcoe2G432700, Aqcoe2G434600, Aqcoe2G434700, Aqcoe2G434800, Aqcoe2G434900, Aqcoe3G000300,
Aqcoe3G000700, Aqcoe3G002700, Aqcoe3G005500, Aqcoe3G005900, Aqcoe3G010100, Aqcoe3G011300, Aqcoe3G013500, Aqcoe3G013600, Aqcoe3G017700, Aqcoe3G017800, Aqcoe3G018400, Aqcoe3G019400, Aqcoe3G021800, Aqcoe3G022100, Aqcoe3G023500, Aqcoe3G027900, Aqcoe3G031600, Aqcoe3G033100, Aqcoe3G034300, Aqcoe3G035600, Aqcoe3G036000, Aqcoe3G036400, Aqcoe3G039000, Aqcoe3G039800, Aqcoe3G046200,
Aqcoe3G051800, Aqcoe3G051900, Aqcoe3G052000, Aqcoe3G053300, Aqcoe3G055600, Aqcoe3G055700, Aqcoe3G057600, Aqcoe3G058300, Aqcoe3G058400, Aqcoe3G061100, Aqcoe3G064600, Aqcoe3G072500, Aqcoe3G075900, Aqcoe3G076700, Aqcoe3G078100, Aqcoe3G086200, Aqcoe3G087200, Aqcoe3G087500, Aqcoe3G093700, Aqcoe3G096900, Aqcoe3G097800, Aqcoe3G100200, Aqcoe3G104600, Aqcoe3G107600, Aqcoe3G108800,
Aqcoe3G109900, Aqcoe3G110000, Aqcoe3G110700, Aqcoe3G112600, Aqcoe3G113400, Aqcoe3G113600, Aqcoe3G114300, Aqcoe3G115600, Aqcoe3G118100, Aqcoe3G130400, Aqcoe3G130800, Aqcoe3G131600, Aqcoe3G132200, Aqcoe3G132500, Aqcoe3G134200, Aqcoe3G134700, Aqcoe3G136700, Aqcoe3G139000, Aqcoe3G140800, Aqcoe3G144100, Aqcoe3G145200, Aqcoe3G145600, Aqcoe3G156400, Aqcoe3G161000, Aqcoe3G164800,
Aqcoe3G165800, Aqcoe3G166300, Aqcoe3G168100, Aqcoe3G172000, Aqcoe3G188300, Aqcoe3G190300, Aqcoe3G192300, Aqcoe3G193200, Aqcoe3G195900, Aqcoe3G196900, Aqcoe3G197000, Aqcoe3G198200, Aqcoe3G204800, Aqcoe3G206400, Aqcoe3G207700, Aqcoe3G209100, Aqcoe3G210600, Aqcoe3G217300, Aqcoe3G220600, Aqcoe3G220800, Aqcoe3G222300, Aqcoe3G223500, Aqcoe3G228900, Aqcoe3G235000, Aqcoe3G236700,
Aqcoe3G236800, Aqcoe3G242200, Aqcoe3G242300, Aqcoe3G245400, Aqcoe3G251200, Aqcoe3G251300, Aqcoe3G251500, Aqcoe3G253800, Aqcoe3G254600, Aqcoe3G256400, Aqcoe3G256500, Aqcoe3G259700, Aqcoe3G261600, Aqcoe3G263000, Aqcoe3G266400, Aqcoe3G270800, Aqcoe3G272100, Aqcoe3G275000, Aqcoe3G275300, Aqcoe3G276000, Aqcoe3G276400, Aqcoe3G278800, Aqcoe3G281500, Aqcoe3G283800, Aqcoe3G289700,
Aqcoe3G291500, Aqcoe3G293400, Aqcoe3G295600, Aqcoe3G295700, Aqcoe3G296200, Aqcoe3G298200, Aqcoe3G300000, Aqcoe3G300600, Aqcoe3G302300, Aqcoe3G303700, Aqcoe3G304200, Aqcoe3G305000, Aqcoe3G305100, Aqcoe3G307000, Aqcoe3G307400, Aqcoe3G308300, Aqcoe3G310100, Aqcoe3G311000, Aqcoe3G317100, Aqcoe3G318900, Aqcoe3G319300, Aqcoe3G323200, Aqcoe3G324300, Aqcoe3G324500, Aqcoe3G327900,
Aqcoe3G328400, Aqcoe3G328500, Aqcoe3G330800, Aqcoe3G330900, Aqcoe3G331200, Aqcoe3G332700, Aqcoe3G338500, Aqcoe3G340500, Aqcoe3G341500, Aqcoe3G342200, Aqcoe3G342600, Aqcoe3G344100, Aqcoe3G352900, Aqcoe3G354100, Aqcoe3G356500, Aqcoe3G356800, Aqcoe3G359200, Aqcoe3G360400, Aqcoe3G362000, Aqcoe3G364800, Aqcoe3G365700, Aqcoe3G365800, Aqcoe3G370600, Aqcoe3G371900, Aqcoe3G372000,
Aqcoe3G374400, Aqcoe3G374800, Aqcoe3G375100, Aqcoe3G379900, Aqcoe3G383100, Aqcoe3G386000, Aqcoe3G392100, Aqcoe3G403000, Aqcoe3G405000, Aqcoe3G407200, Aqcoe3G407300, Aqcoe3G408300, Aqcoe3G408700, Aqcoe3G411100, Aqcoe3G412600, Aqcoe3G415000, Aqcoe3G419000, Aqcoe3G421100, Aqcoe3G421200, Aqcoe3G423300, Aqcoe3G426200, Aqcoe3G428500, Aqcoe3G429600, Aqcoe3G430300, Aqcoe3G431000,
Aqcoe3G432300, Aqcoe3G433700, Aqcoe3G434500, Aqcoe3G435500, Aqcoe3G436700, Aqcoe3G441300, Aqcoe3G442100, Aqcoe3G443200, Aqcoe4G001100, Aqcoe4G001300, Aqcoe4G002200, Aqcoe4G002700, Aqcoe4G003300, Aqcoe4G005500, Aqcoe4G008900, Aqcoe4G010900, Aqcoe4G014300, Aqcoe4G015000, Aqcoe4G015900, Aqcoe4G016000, Aqcoe4G017100, Aqcoe4G018300, Aqcoe4G021100, Aqcoe4G025500, Aqcoe4G026600,
Aqcoe4G027900, Aqcoe4G028700, Aqcoe4G030000, Aqcoe4G031700, Aqcoe4G032200, Aqcoe4G032300, Aqcoe4G035800, Aqcoe4G035900, Aqcoe4G036000, Aqcoe4G039200, Aqcoe4G041200, Aqcoe4G045200, Aqcoe4G046700, Aqcoe4G047400, Aqcoe4G048200, Aqcoe4G048400, Aqcoe4G048500, Aqcoe4G051200, Aqcoe4G051500, Aqcoe4G053100, Aqcoe4G055200, Aqcoe4G057500, Aqcoe4G058200, Aqcoe4G061100, Aqcoe4G069000,
Aqcoe4G074000, Aqcoe4G076100, Aqcoe4G077700, Aqcoe4G079200, Aqcoe4G079300, Aqcoe4G088000, Aqcoe4G089100, Aqcoe4G090900, Aqcoe4G092100, Aqcoe4G097900, Aqcoe4G098000, Aqcoe4G104300, Aqcoe4G104400, Aqcoe4G106500, Aqcoe4G107400, Aqcoe4G108000, Aqcoe4G111300, Aqcoe4G112700, Aqcoe4G116500, Aqcoe4G120700, Aqcoe4G130500, Aqcoe4G135000, Aqcoe4G135100, Aqcoe4G136900, Aqcoe4G137500,
Aqcoe4G138000, Aqcoe4G143500, Aqcoe4G144700, Aqcoe4G149300, Aqcoe4G149400, Aqcoe4G151500, Aqcoe4G153500, Aqcoe4G153800, Aqcoe4G156400, Aqcoe4G157900, Aqcoe4G160500, Aqcoe4G161100, Aqcoe4G161500, Aqcoe4G170500, Aqcoe4G181000, Aqcoe4G184000, Aqcoe4G196000, Aqcoe4G198400, Aqcoe4G203100, Aqcoe4G204400, Aqcoe4G205000, Aqcoe4G216800, Aqcoe4G217600, Aqcoe4G219700, Aqcoe4G223200,
Aqcoe4G224900, Aqcoe4G225900, Aqcoe4G231000, Aqcoe4G233400, Aqcoe4G233600, Aqcoe4G238300, Aqcoe4G239100, Aqcoe4G242400, Aqcoe4G247600, Aqcoe4G247900, Aqcoe4G250400, Aqcoe4G252600, Aqcoe4G253300, Aqcoe4G253800, Aqcoe4G259200, Aqcoe4G259800, Aqcoe4G260700, Aqcoe4G260900, Aqcoe4G262600, Aqcoe4G262900, Aqcoe4G270600, Aqcoe4G271100, Aqcoe4G273400, Aqcoe4G276200, Aqcoe4G279700,
Aqcoe4G281900, Aqcoe4G283500, Aqcoe4G284400, Aqcoe4G288100, Aqcoe4G290200, Aqcoe4G295600, Aqcoe4G297300, Aqcoe4G297900, Aqcoe4G302500, Aqcoe4G304700, Aqcoe4G311900, Aqcoe4G313800, Aqcoe5G003900, Aqcoe5G004500, Aqcoe5G009100, Aqcoe5G009200, Aqcoe5G018800, Aqcoe5G019500, Aqcoe5G020000, Aqcoe5G022200, Aqcoe5G022300, Aqcoe5G024700, Aqcoe5G026000, Aqcoe5G026800, Aqcoe5G026900,
Aqcoe5G029500, Aqcoe5G029600, Aqcoe5G030500, Aqcoe5G030600, Aqcoe5G031200, Aqcoe5G032500, Aqcoe5G032900, Aqcoe5G033000, Aqcoe5G041800, Aqcoe5G045400, Aqcoe5G048600, Aqcoe5G054300, Aqcoe5G055500, Aqcoe5G055600, Aqcoe5G057600, Aqcoe5G058100, Aqcoe5G063600, Aqcoe5G065800, Aqcoe5G067500, Aqcoe5G068800, Aqcoe5G069000, Aqcoe5G073200, Aqcoe5G074400, Aqcoe5G077100, Aqcoe5G080000,
Aqcoe5G084500, Aqcoe5G092600, Aqcoe5G092900, Aqcoe5G093200, Aqcoe5G097100, Aqcoe5G097500, Aqcoe5G099500, Aqcoe5G102500, Aqcoe5G103800, Aqcoe5G106600, Aqcoe5G108200, Aqcoe5G111500, Aqcoe5G112700, Aqcoe5G113300, Aqcoe5G116100, Aqcoe5G118300, Aqcoe5G123800, Aqcoe5G127500, Aqcoe5G130200, Aqcoe5G134300, Aqcoe5G140900, Aqcoe5G146000, Aqcoe5G147200, Aqcoe5G147300, Aqcoe5G148300,
Aqcoe5G162000, Aqcoe5G163100, Aqcoe5G163500, Aqcoe5G164000, Aqcoe5G164600, Aqcoe5G167500, Aqcoe5G169100, Aqcoe5G171200, Aqcoe5G171400, Aqcoe5G174100, Aqcoe5G174200, Aqcoe5G176200, Aqcoe5G177300, Aqcoe5G182600, Aqcoe5G184500, Aqcoe5G187100, Aqcoe5G188900, Aqcoe5G190400, Aqcoe5G190900, Aqcoe5G191700, Aqcoe5G192100, Aqcoe5G192900, Aqcoe5G196600, Aqcoe5G196700, Aqcoe5G198400,
Aqcoe5G204500, Aqcoe5G204900, Aqcoe5G206700, Aqcoe5G206800, Aqcoe5G207300, Aqcoe5G207600, Aqcoe5G207700, Aqcoe5G209600, Aqcoe5G213100, Aqcoe5G213200, Aqcoe5G214800, Aqcoe5G215800, Aqcoe5G216500, Aqcoe5G218800, Aqcoe5G220400, Aqcoe5G222100, Aqcoe5G224200, Aqcoe5G224300, Aqcoe5G225800, Aqcoe5G227000, Aqcoe5G227100, Aqcoe5G227800, Aqcoe5G228500, Aqcoe5G228600, Aqcoe5G230600,
Aqcoe5G231100, Aqcoe5G231400, Aqcoe5G236000, Aqcoe5G237800, Aqcoe5G238000, Aqcoe5G238600, Aqcoe5G238700, Aqcoe5G240500, Aqcoe5G243800, Aqcoe5G246600, Aqcoe5G246700, Aqcoe5G254000, Aqcoe5G254100, Aqcoe5G254400, Aqcoe5G257800, Aqcoe5G276200, Aqcoe5G278300, Aqcoe5G279600, Aqcoe5G280600, Aqcoe5G280700, Aqcoe5G284600, Aqcoe5G285100, Aqcoe5G289800, Aqcoe5G290400, Aqcoe5G301200,
Aqcoe5G301400, Aqcoe5G305200, Aqcoe5G308600, Aqcoe5G315400, Aqcoe5G315700, Aqcoe5G315800, Aqcoe5G316000, Aqcoe5G316800, Aqcoe5G318600, Aqcoe5G318800, Aqcoe5G328900, Aqcoe5G329200, Aqcoe5G329900, Aqcoe5G335800, Aqcoe5G337300, Aqcoe5G341400, Aqcoe5G348800, Aqcoe5G351400, Aqcoe5G354800, Aqcoe5G358200, Aqcoe5G360700, Aqcoe5G362800, Aqcoe5G364700, Aqcoe5G365400, Aqcoe5G366200,
Aqcoe5G366300, Aqcoe5G367500, Aqcoe5G367600, Aqcoe5G369100, Aqcoe5G370300, Aqcoe5G370400, Aqcoe5G373200, Aqcoe5G373900, Aqcoe5G377200, Aqcoe5G377800, Aqcoe5G377900, Aqcoe5G379100, Aqcoe5G379900, Aqcoe5G380800, Aqcoe5G381400, Aqcoe5G381600, Aqcoe5G385300, Aqcoe5G390500, Aqcoe5G391100, Aqcoe5G391700, Aqcoe5G391800, Aqcoe5G392300, Aqcoe5G392400, Aqcoe5G392800, Aqcoe5G393200,
Aqcoe5G394300, Aqcoe5G396300, Aqcoe5G397200, Aqcoe5G397500, Aqcoe5G398400, Aqcoe5G398900, Aqcoe5G399000, Aqcoe5G401100, Aqcoe5G402800, Aqcoe5G403700, Aqcoe5G405100, Aqcoe5G405400, Aqcoe5G408500, Aqcoe5G410300, Aqcoe5G411700, Aqcoe5G412000, Aqcoe5G414700, Aqcoe5G417000, Aqcoe5G417900, Aqcoe5G418500, Aqcoe5G420400, Aqcoe5G420800, Aqcoe5G420900, Aqcoe5G428000, Aqcoe5G436300,
Aqcoe5G436400, Aqcoe5G438600, Aqcoe5G439600, Aqcoe5G442600, Aqcoe5G447400, Aqcoe5G447500, Aqcoe5G449200, Aqcoe5G450800, Aqcoe5G450900, Aqcoe5G454100, Aqcoe5G456200, Aqcoe5G457500, Aqcoe5G457800, Aqcoe5G457900, Aqcoe5G460200, Aqcoe5G461300, Aqcoe5G462200, Aqcoe5G463500, Aqcoe5G463600, Aqcoe5G464000, Aqcoe5G464900, Aqcoe5G465000, Aqcoe5G465800, Aqcoe5G467000, Aqcoe5G471400,
Aqcoe5G471600, Aqcoe5G472300, Aqcoe5G472400, Aqcoe5G473300, Aqcoe5G474900, Aqcoe6G007200, Aqcoe6G007300, Aqcoe6G007600, Aqcoe6G011600, Aqcoe6G011700, Aqcoe6G012700, Aqcoe6G015700, Aqcoe6G016900, Aqcoe6G022600, Aqcoe6G025700, Aqcoe6G027400, Aqcoe6G027600, Aqcoe6G029100, Aqcoe6G030000, Aqcoe6G034700, Aqcoe6G036800, Aqcoe6G036900, Aqcoe6G041500, Aqcoe6G042600, Aqcoe6G044500,
Aqcoe6G046300, Aqcoe6G048900, Aqcoe6G052700, Aqcoe6G053000, Aqcoe6G057100, Aqcoe6G060800, Aqcoe6G061200, Aqcoe6G062300, Aqcoe6G068400, Aqcoe6G068500, Aqcoe6G069200, Aqcoe6G070200, Aqcoe6G072400, Aqcoe6G072700, Aqcoe6G073600, Aqcoe6G073900, Aqcoe6G080800, Aqcoe6G082900, Aqcoe6G093100, Aqcoe6G094400, Aqcoe6G096000, Aqcoe6G098600, Aqcoe6G098900, Aqcoe6G100300, Aqcoe6G100600,
Aqcoe6G100700, Aqcoe6G101800, Aqcoe6G103000, Aqcoe6G107400, Aqcoe6G119100, Aqcoe6G121100, Aqcoe6G121200, Aqcoe6G122700, Aqcoe6G127000, Aqcoe6G127100, Aqcoe6G127700, Aqcoe6G127800, Aqcoe6G129600, Aqcoe6G131200, Aqcoe6G133700, Aqcoe6G134000, Aqcoe6G135800, Aqcoe6G135900, Aqcoe6G138400, Aqcoe6G138800, Aqcoe6G140100, Aqcoe6G143400, Aqcoe6G145600, Aqcoe6G148400, Aqcoe6G150500,
Aqcoe6G154200, Aqcoe6G154900, Aqcoe6G160700, Aqcoe6G161600, Aqcoe6G162300, Aqcoe6G169600, Aqcoe6G169900, Aqcoe6G170300, Aqcoe6G171500, Aqcoe6G172000, Aqcoe6G175300, Aqcoe6G177200, Aqcoe6G179000, Aqcoe6G182000, Aqcoe6G183700, Aqcoe6G187500, Aqcoe6G192100, Aqcoe6G192700, Aqcoe6G193100, Aqcoe6G195100, Aqcoe6G196000, Aqcoe6G203000, Aqcoe6G209800, Aqcoe6G210000, Aqcoe6G216100,
Aqcoe6G221600, Aqcoe6G221700, Aqcoe6G224100, Aqcoe6G224500, Aqcoe6G227800, Aqcoe6G230200, Aqcoe6G230300, Aqcoe6G233900, Aqcoe6G234700, Aqcoe6G235000, Aqcoe6G235100, Aqcoe6G236100, Aqcoe6G244300, Aqcoe6G247400, Aqcoe6G250800, Aqcoe6G251100, Aqcoe6G254500, Aqcoe6G256300, Aqcoe6G268100, Aqcoe6G268200, Aqcoe6G273900, Aqcoe6G274600, Aqcoe6G275300, Aqcoe6G277100, Aqcoe6G277800,
Aqcoe6G277900, Aqcoe6G278000, Aqcoe6G278400, Aqcoe6G279200, Aqcoe6G282600, Aqcoe6G284900, Aqcoe6G285900, Aqcoe6G287900, Aqcoe6G288700, Aqcoe6G288900, Aqcoe6G292400, Aqcoe6G297200, Aqcoe6G298200, Aqcoe6G302800, Aqcoe6G302900, Aqcoe6G303600, Aqcoe6G304000, Aqcoe6G306800, Aqcoe6G313200, Aqcoe6G316500, Aqcoe6G321600, Aqcoe6G324300, Aqcoe6G326400, Aqcoe7G001000, Aqcoe7G008300,
Aqcoe7G011100, Aqcoe7G012200, Aqcoe7G012300, Aqcoe7G013600, Aqcoe7G017800, Aqcoe7G018000, Aqcoe7G018100, Aqcoe7G018500, Aqcoe7G023700, Aqcoe7G025500, Aqcoe7G027100, Aqcoe7G030000, Aqcoe7G030800, Aqcoe7G030900, Aqcoe7G033300, Aqcoe7G037000, Aqcoe7G037900, Aqcoe7G038200, Aqcoe7G045600, Aqcoe7G045900, Aqcoe7G046200, Aqcoe7G053400, Aqcoe7G058500, Aqcoe7G058900, Aqcoe7G063800,
Aqcoe7G067000, Aqcoe7G067500, Aqcoe7G067700, Aqcoe7G073900, Aqcoe7G075000, Aqcoe7G077100, Aqcoe7G077300, Aqcoe7G077600, Aqcoe7G077900, Aqcoe7G079800, Aqcoe7G080300, Aqcoe7G086400, Aqcoe7G088100, Aqcoe7G089600, Aqcoe7G090300, Aqcoe7G090500, Aqcoe7G092800, Aqcoe7G093700, Aqcoe7G094700, Aqcoe7G094900, Aqcoe7G095000, Aqcoe7G095500, Aqcoe7G096600, Aqcoe7G101900, Aqcoe7G109600,
Aqcoe7G110100, Aqcoe7G110800, Aqcoe7G111300, Aqcoe7G118000, Aqcoe7G118300, Aqcoe7G119300, Aqcoe7G119400, Aqcoe7G126800, Aqcoe7G126900, Aqcoe7G128800, Aqcoe7G129100, Aqcoe7G130100, Aqcoe7G131100, Aqcoe7G131300, Aqcoe7G131400, Aqcoe7G135000, Aqcoe7G136000, Aqcoe7G141100, Aqcoe7G142200, Aqcoe7G142300, Aqcoe7G142900, Aqcoe7G144300, Aqcoe7G148200, Aqcoe7G149300, Aqcoe7G150900,
Aqcoe7G151900, Aqcoe7G153800, Aqcoe7G154300, Aqcoe7G154400, Aqcoe7G155000, Aqcoe7G156000, Aqcoe7G161100, Aqcoe7G163000, Aqcoe7G165100, Aqcoe7G166800, Aqcoe7G166900, Aqcoe7G170100, Aqcoe7G171100, Aqcoe7G171700, Aqcoe7G172700, Aqcoe7G174400, Aqcoe7G178400, Aqcoe7G179200, Aqcoe7G181200, Aqcoe7G185300, Aqcoe7G186500, Aqcoe7G188700, Aqcoe7G190800, Aqcoe7G197400, Aqcoe7G198200,
Aqcoe7G198800, Aqcoe7G202200, Aqcoe7G206400, Aqcoe7G209000, Aqcoe7G217500, Aqcoe7G217600, Aqcoe7G218700, Aqcoe7G219400, Aqcoe7G231700, Aqcoe7G233400, Aqcoe7G236000, Aqcoe7G238700, Aqcoe7G244700, Aqcoe7G248500, Aqcoe7G255800, Aqcoe7G256500, Aqcoe7G259200, Aqcoe7G261000, Aqcoe7G263500, Aqcoe7G267800, Aqcoe7G269200, Aqcoe7G269800, Aqcoe7G270700, Aqcoe7G272100, Aqcoe7G274100,
Aqcoe7G277900, Aqcoe7G278100, Aqcoe7G278200, Aqcoe7G281800, Aqcoe7G283500, Aqcoe7G284600, Aqcoe7G289800, Aqcoe7G291500, Aqcoe7G291700, Aqcoe7G293400, Aqcoe7G293700, Aqcoe7G294800, Aqcoe7G298400, Aqcoe7G298800, Aqcoe7G304100, Aqcoe7G305900, Aqcoe7G308400, Aqcoe7G310500, Aqcoe7G310900, Aqcoe7G312400, Aqcoe7G312500, Aqcoe7G315500, Aqcoe7G315800, Aqcoe7G316800, Aqcoe7G318900,
Aqcoe7G326100, Aqcoe7G327400, Aqcoe7G328300, Aqcoe7G329100, Aqcoe7G330800, Aqcoe7G330900, Aqcoe7G331200, Aqcoe7G333500, Aqcoe7G333900, Aqcoe7G334300, Aqcoe7G334900, Aqcoe7G335000, Aqcoe7G335900, Aqcoe7G338400, Aqcoe7G340900, Aqcoe7G345600, Aqcoe7G350400, Aqcoe7G351500, Aqcoe7G351800, Aqcoe7G357700, Aqcoe7G359700, Aqcoe7G359800, Aqcoe7G360700, Aqcoe7G361000, Aqcoe7G363000,
Aqcoe7G364400, Aqcoe7G365200, Aqcoe7G367600, Aqcoe7G372100, Aqcoe7G373000, Aqcoe7G373800, Aqcoe7G375400, Aqcoe7G377100, Aqcoe7G378600, Aqcoe7G379100, Aqcoe7G381400, Aqcoe7G382000, Aqcoe7G382100, Aqcoe7G383200, Aqcoe7G386100, Aqcoe7G391200, Aqcoe7G394000, Aqcoe7G394400, Aqcoe7G399200, Aqcoe7G402000, Aqcoe7G402100, Aqcoe7G406300, Aqcoe7G414200, Aqcoe7G420600, Aqcoe7G420700,
Aqcoe7G423100, Aqcoe7G425600, Aqcoe7G425700, Aqcoe7G431900, Aqcoe7G435800, Aqcoe7G435900, Aqcoe7G436000, Aqcoe7G438800, Aqcoe7G439300, Aqcoe7G440100, Aqcoe7G440500, Aqcoe7G441500, Aqcoe7G442100, Aqcoe7G443900
